FBXL7 down-regulates AURKA during mitotic entry and in early mitosis

Organism: Danio rerio
Source: Reactome R-DRE-8854050; GO: negative regulation of mitotic cell cycle (GO:0045930)

Inferred computationally, by protein orthology, from the curated human pathway; names of forms and residue numbers follow that pathway's proteins.

Part of: G2/M Transition

PMID: 22306998, 25654763

Steps in order:

Step 1. Formation of the SCF-FBXL7 complex
RBX1 + cul1a + FBXL7 + SKP1 -> SKP1:CUL1:RBX1:FBXL7
Takes place in: cytosol
Where:
  SKP1:CUL1:RBX1:FBXL7 = complex of RBX1, cul1a, FBXL7, SKP1
PMID: 22306998
Leads to: step 2

Step 2. SCF:FBXL7 binds AURKA
AURKA + SKP1:CUL1:RBX1:FBXL7 -> SCF-FBXL7:AURKA
Takes place in: cytosol
Where:
  SCF-FBXL7:AURKA = complex of AURKA, SKP1:CUL1:RBX1:FBXL7
PMID: 22306998
Leads to: step 3

Step 3. SCF-FBXL7 ubiquitinates AURKA
3 ubiquitin + SCF-FBXL7:AURKA -> SCF-FBXL7:PolyUb-AURKA
Takes place in: cytosol
Enzyme or catalyst: SCF-FBXL7:AURKA, ubiquitin protein ligase activity (active unit: SKP1:CUL1:RBX1:FBXL7) (EC 2.3.2.-)
Where:
  ubiquitin = any of RPS27A(1-76), ubc(1-76), UBB(1-76) (uba52), UBB(77-152) (uba52), UBB(153-228) (uba52), ubb(1-76)
  SCF-FBXL7:PolyUb-AURKA = complex of SKP1:CUL1:RBX1:FBXL7, PolyUb-AURKA (aurka)
  PolyUb-AURKA (aurka): with ubiquitinylated lysine
PMID: 22306998
Leads to: step 4

Step 4. Proteasome degrades AURKA ubiquitinated by SCF-FBXL7
SCF-FBXL7:PolyUb-AURKA -> 3 ubiquitin + SKP1:CUL1:RBX1:FBXL7
Takes place in: cytosol
Enzyme or catalyst: 26S proteasome, endopeptidase activity
Where:
  26S proteasome = complex of 20S core particle, 19S regulatory particle
  20S core particle = complex of 2 20S CP inner ring, 2 20S CP outer ring
  20S CP inner ring = complex of PSMB2, PSMB1, PSMB3, psmb13a(44-277), PSMB5, PSMB6, PSMB4
  20S CP outer ring = complex of PSMA1, PSMA3, Homologues of PSMA2, psma6a, PSMA5, PSMA4, Ghost homologue of PSMA7
  Homologues of PSMA2 = any of psma2b, psma2a
  19S regulatory particle = complex of 19S RP lid, 19S RP base
  19S RP lid = complex of 19S RP lid particle 2, PSMD8
  19S RP lid particle 2 = complex of 19S RP lid particle 3, 19S RP Lid Module 1
  19S RP lid particle 3 = complex of PSMD3, PSMD6, Ghost homologue of SEM1
  19S RP Lid Module 1 = complex of PSMD7:PSMD12:PSMD13:PSMD14, psmd11b
  PSMD7:PSMD12:PSMD13:PSMD14 = complex of PSMD12, PSMD14, PSMD13, PSMD7
  19S RP base = complex of PSMC3:PSMC6, ADRM1, PSMC4:PSMC5, PSMD1, PSMC2:PSMC1:PSMD2
  PSMC3:PSMC6 = complex of PSMC3, PSMC6
  PSMC4:PSMC5 = complex of PSMC5, PSMC4
  PSMC2:PSMC1:PSMD2 = complex of Ghost homologue of PSMD2, PSMC2:PSMC1
  PSMC2:PSMC1 = complex of psmc1a, PSMC2
PMID: 22306998

Step 5. SCF-FBXL18 ubiquitinates FBXL7
3 ubiquitin + FBXL7 -> PolyUb-K109-FBXL7
Takes place in: cytosol
Enzyme or catalyst: SKP1:CUL1:RBX1:FBXL18, ubiquitin protein ligase activity (EC 2.3.2.-)
Where:
  PolyUb-K109-FBXL7: with ubiquitinylated lysine at 109
  SKP1:CUL1:RBX1:FBXL18 = complex of RBX1, cul1a, SKP1, Ghost homologue of FBXL18
PMID: 25654763
Leads to: step 6

Step 6. Proteasome-mediated degradation of PolyUb-FBXL7
PolyUb-K109-FBXL7 -> 3 ubiquitin
Takes place in: cytosol
Enzyme or catalyst: 26S proteasome, endopeptidase activity
PMID: 25654763

Participating genes (39): A0A0N4SUD2, A8E7N8, adrm1, aurka, cul1a, fbxl7, psma1, psma2a, psma2b, psma3, psma4, psma5, psma6a, psmb1, psmb13a, psmb2, psmb3, psmb5, psmb6, psmc1a, psmc2, psmc3, psmc4, psmc5, psmc6, psmd1, psmd11b, psmd12, psmd13, psmd14, psmd3, psmd6, psmd7, psmd8, rbx1, rps27a, skp1, uba52, ubc